L-homocysteine biosynthesis in Maritalea mobilis

Class: Amino-acid biosynthesis. Proteins placed by automatic annotation (unreviewed entries).

Sub-pathway: L-homocysteine from S-adenosyl-L-homocysteine
Step 1 of 1: adenosylhomocysteinase (EC 3.13.2.1). Genes: ahcY (ATL17_3205, A0A4V3DAH7)
  S-adenosyl-L-homocysteine + H2O = L-homocysteine + adenosine [RHEA:21708]
